cis-zeatin biosynthesis

Organism: Eucalyptus grandis
Source: EgrandisCyc enzyme list, placed on PMN pathways by enzyme name (computationally predicted pathway/genome database)

Identifier: PWY-2781
Synonyms: cis-cytokinins biosynthesis; tRNA-dependent cytokinin biosynthesis
Pathway class: Cytokinin Biosynthesis
Linked pathways: cis-zeatin -> cytokinin-O-glucosides biosynthesis; prenyl diphosphate -> mevalonate pathway I
Evidence in the reference record: experimental
References: PMID 14726522, 11999372

Summary (from the reference record of this pathway):
General Information: cytokinins have profound physiological roles in plants, e.g. promotion of cell division, release of lateral buds from apical dominance, and delay of senescence. The biological activity of cytokinins have long been studied. However, the uncertainty persists as to how different classes of cytokinins play different roles in plant development. The main form of cytokinin in plant cytoplasmic prenylated-tRNAs is cis-zeatin. Although cis-zeatins can sometimes be found in plants in the tRNA-free form [PMID 12228609], and even be the predominant form of cytokinins in the species Cicer arietinum [PMID 9701607], the physiological relevance of cis-hydroxylated cytokinins remains unclear. Indeed, in plants, it has been shown that cis-cytokinins have only low activity. The most biologically-relevant cytokinins have a trans-hydroxylated N6 side-chain. With the uncovered existence of a zeatin cis-trans isomerase [PMID 12231873] came the postulate that cis-type cytokinins could contribute to the synthesis of trans-type cytokinins. This possibility is however thought to be improbable [PMID 14726522]. In Arabidopsis thaliana the trans-type cytokinins are synthesized in plastids from DMAPP precursors originating from the plastidic methylerythritol (MEP) pathway (see trans-zeatin biosynthesis), conversely the cis-type cytokinins are synthesized through prenylation of tRNA molecules in the cytosol using DMAPP precursors originating from the cytosolic mevalonate (MVA) pathway. Key Notes on the Enzymes: so far only one enzyme has been characterized for the tRNA-dependent cytokinin biosynthesis in Arabidopsis. The tRNA isopentenyltransferase activity of the enzyme encoded by IPT2 was demonstrated by heterologous expression of the gene in yeast [PMID 11999372]. To date no enzyme able to catalyze the stereo-specific hydroxylation of the isoprene side chain has been found and it is not known whether this hydroxylation step occurs after pentenylation of the tRNA adenine using DMAPP as a substrate or whether an hydroxylated analogue of DMAPP could give cis-zeatin-tRNA directly [PMID 11999372].

Reaction steps:
1. prenyl diphosphate + an adenosine37 in tRNA => N6-(3-methylbut-2-en-1-yl)-adenosine37 in tRNA + diphosphate (EC 2.5.1.75; RXN0-6274)
   enzyme: tRNA dimethylallyltransferase, encoded by Eucgr.F01210, Eucgr.J00446, Eucgr.J00445, Eucgr.C02690, Eucgr.C02680, Eucgr.C02674, Eucgr.C02688, Eucgr.C02671, Eucgr.C02668, Eucgr.C02687, Eucgr.C02679, Eucgr.C02681
2. N6-(3-methylbut-2-en-1-yl)-adenosine37 in tRNA + dioxygen + a reduced two electron carrier => cis-hydroxy-prenyl-tRNA + H2O + an oxidized electron carrier (RXN-4544)
   no enzyme is linked to this step in the database
3. cis-hydroxy-prenyl-tRNA => cis-zeatin riboside monophosphate (RXN-4545)
   no enzyme is linked to this step in the database
4. cis-zeatin riboside monophosphate + H2O => cis-zeatin riboside + phosphate (RXN-4542)
   no enzyme is linked to this step in the database
5. cis-zeatin riboside + H2O => D-ribofuranose + cis-zeatin (RXN-4541)
   no enzyme is linked to this step in the database

Genes (12): Eucgr.F01210, Eucgr.J00446, Eucgr.J00445, Eucgr.C02690, Eucgr.C02680, Eucgr.C02674, Eucgr.C02688, Eucgr.C02671, Eucgr.C02668, Eucgr.C02687, Eucgr.C02679, Eucgr.C02681
